A KEGG organism pathway
Organism: Deinococcus gobiensis (Prokaryotes > Bacteria > Deinococcota > Deinococcus)
Derived from the reference map by orthology, which does not show that the pathway is active here.

Reaction sequence 1 (genes listed for only part of it)
1) Acetyl-CoA + Oxaloacetate <=> Citrate. Citrate + CoA <=> Acetyl-CoA + H2O + Oxaloacetate (R00351, EC 2.3.3.5). Catalysed by 2-methylcitrate synthase: DGo_CA2264.
2) Citrate <=> cis-Aconitate. Citrate <=> cis-Aconitate + H2O (R01325, EC 4.2.1.3). Catalysed by aconitate hydratase A / 2-methylisocitrate dehydratase: DGo_CA1815.
3) cis-Aconitate <=> Isocitrate. Isocitrate <=> cis-Aconitate + H2O (R01900, EC 4.2.1.3). Catalysed by aconitate hydratase A / 2-methylisocitrate dehydratase: DGo_CA1815.
4) Isocitrate => Glyoxylate. Isocitrate <=> Succinate + Glyoxylate (R00479, EC 4.1.3.1). Catalysed by isocitrate/methylisocitrate lyase: aceA (DGo_CA1271).
5) Acetyl-CoA + Glyoxylate => (S)-Malate. (S)-Malate + CoA <=> Acetyl-CoA + H2O + Glyoxylate (R00472, EC 2.3.3.9). Catalysed by malate synthase: DGo_PA0225. Alternatively: L-Malyl-CoA <=> Acetyl-CoA + Glyoxylate (R00473). No gene is listed for this reaction. Then: L-Malyl-CoA + H2O <=> (S)-Malate + CoA (R10612, EC 3.1.2.30). Catalysed by (3S)-malyl-CoA thioesterase: citE (DGo_CA0363).
6) (S)-Malate <=> Oxaloacetate. (S)-Malate + NAD+ <=> Oxaloacetate + NADH + H+ (R00342, EC 1.1.1.37). Catalysed by malate dehydrogenase: mdh (DGo_CA2493).

Reaction sequence 2 (genes listed for only part of it)
1) D-Ribulose 1,5-bisphosphate => 2-Phosphoglycolate + 3-Phospho-D-glycerate. Reaction R03140. No gene is listed for this step.
2) 2-Phosphoglycolate => Glycolate. Reaction R01334. No gene is listed for this step.
3) Glycolate + Oxygen <=> Glyoxylate + Hydrogen peroxide (R00475, EC 1.1.3.15). Catalysed by glycolate dehydrogenase FAD-linked subunit: dld (DGo_CA0964); glycolate dehydrogenase iron-sulfur subunit: glcF (DGo_CA0965).
4) Hydrogen peroxide => Oxygen. 2 Hydrogen peroxide <=> Oxygen + 2 H2O (R00009, EC 1.11.1.6). Catalysed by catalase: katE (DGo_CA1736), katX (DGo_PA0314).
5) From the product of step 3: Glyoxylate + L-Glutamate => 2-Oxoglutarate + Glycine. Glycine + 2-Oxoglutarate <=> Glyoxylate + L-Glutamate (R00372, EC 2.6.1.44, 2.6.1.-). Catalysed by alanine-glyoxylate transaminase / serine-glyoxylate transaminase / serine-pyruvate transaminase: DGo_CA1580; 2-aminoadipate transaminase: DGo_CA0430.
Alternative to step 5: Glyoxylate => Glycine. L-Alanine + Glyoxylate <=> Pyruvate + Glycine (R00369, EC 2.6.1.44, 2.6.1.-). Catalysed by alanine-glyoxylate transaminase / serine-glyoxylate transaminase / serine-pyruvate transaminase: DGo_CA1580; 2-aminoadipate transaminase: DGo_CA0430.
6) Glycine => L-Serine. 5,10-Methylenetetrahydrofolate + Glycine + H2O <=> Tetrahydrofolate + L-Serine (R00945, EC 2.1.2.1). Catalysed by glycine hydroxymethyltransferase: glyA (DGo_CA2693).
7) L-Serine + Glyoxylate <=> Hydroxypyruvate + Glycine (R00588, EC 2.6.1.45). Catalysed by alanine-glyoxylate transaminase / serine-glyoxylate transaminase / serine-pyruvate transaminase: DGo_CA1580.
8) Hydroxypyruvate => D-Glycerate. Reaction R01388 or R01392. No gene is listed for this step.
9) D-Glycerate => 3-Phospho-D-glycerate. Reaction R01514. No gene is listed for this step.
10) From the product of step 7: Glycine => Ammonia. Glycine + Tetrahydrofolate + NAD+ <=> 5,10-Methylenetetrahydrofolate + Ammonia + CO2 + NADH + H+ (R01221, EC 1.4.1.27). Catalysed by glycine cleavage system P protein (glycine dehydrogenase): DGo_CA0480; dihydrolipoyl dehydrogenase: DGo_CA0210, lpdA (DGo_CA0358); glycine cleavage system T protein (aminomethyltransferase): gcvT (DGo_CA0483); glycine cleavage system H protein: DGo_CA0482.

Reaction sequence 3 (genes listed for only part of it)
1) Propanoyl-CoA => (S)-Methylmalonyl-CoA. Reaction R01859. No gene is listed for this step.
2) (S)-Methylmalonyl-CoA => (R)-Methylmalonyl-CoA. (R)-Methylmalonyl-CoA <=> (S)-Methylmalonyl-CoA (R02765, EC 5.1.99.1). Catalysed by methylmalonyl-CoA/ethylmalonyl-CoA epimerase: DGo_CA2449.
3) (R)-Methylmalonyl-CoA <=> Succinyl-CoA (R00833, EC 5.4.99.2). Catalysed by methylmalonyl-CoA mutase: bhbA (DGo_CA1665); methylmalonyl-CoA mutase, N-terminal domain: DGo_CA1722; methylmalonyl-CoA mutase, C-terminal domain: DGo_CA0948.

Further reactions
Acetyl-CoA => Acetoacetyl-CoA. 2 Acetyl-CoA <=> CoA + Acetoacetyl-CoA (R00238, EC 2.3.1.9). Catalysed by acetyl-CoA C-acetyltransferase: atoB (DGo_CA1206), thl (DGo_CA2275).
(2S)-Ethylmalonyl-CoA <=> (2R)-Ethylmalonyl-CoA (R09979, EC 5.1.99.1). Catalysed by methylmalonyl-CoA/ethylmalonyl-CoA epimerase: DGo_CA2449.
Formate <=> CO2. Formate + NAD+ <=> H+ + CO2 + NADH (R00519, EC 1.17.1.9). Catalysed by formate dehydrogenase major subunit: yjgC (DGo_CA1324).
Glycolate => Glyoxylate. Glycolate + Acceptor <=> Glyoxylate + Reduced acceptor (R00476, EC 1.1.99.14). Catalysed by glycolate dehydrogenase FAD-linked subunit: dld; glycolate dehydrogenase iron-sulfur subunit: glcF.
L-Glutamate => L-Glutamine. ATP + L-Glutamate + Ammonia <=> ADP + Orthophosphate + L-Glutamine (R00253, EC 6.3.1.2). Catalysed by glutamine synthetase: DGo_CA1035, DGo_CA1036.
D-Glycerate => 2-Phospho-D-glycerate. D-Glycerate + ATP <=> 2-Phospho-D-glycerate + ADP (R08572, EC 2.7.1.165). Catalysed by glycerate 2-kinase: DGo_CA1302.
Acetate => Acetyl-CoA. ATP + Acetate + CoA <=> AMP + Diphosphate + Acetyl-CoA (R00235, EC 6.2.1.1). Catalysed by acetyl-CoA synthetase: acs (DGo_CA0257).
N-Formylderivatives => Formate. 10-Formyltetrahydrofolate + H2O <=> Formate + Tetrahydrofolate (R00944, EC 3.5.1.10). Catalysed by formyltetrahydrofolate deformylase: purU (DGo_CA1287).
N-Formylderivatives => Formate. L-Formylkynurenine + H2O <=> Formate + L-Kynurenine (R01959, EC 3.5.1.9). Catalysed by arylformamidase: kynB (DGo_CA0871).

This pathway is Glyoxylate and dicarboxylate metabolism - Deinococcus gobiensis.
KEGG pathway dgo00630
Class: Metabolism > Carbohydrate metabolism

Modules complete in this genome
Glyoxylate cycle (M00012)
Glycine cleavage system (M00621)
